Heme A biosynthesis in Brucella daejeonensis

Class: Porphyrin-containing compound metabolism. Proteins placed by automatic annotation (unreviewed entries).

Sub-pathway: heme A from heme O
Step 1 of 1: heme a synthase (EC 1.17.99.9). Genes: ctaA (FHS76_001363, A0A7W9AW38)
  Fe(II)-heme o + 2 A + H2O = Fe(II)-heme a + 2 AH2 [RHEA:63388]
